N(7)-methylguanine-tRNA biosynthesis in Bifidobacterium aemilianum

Class: tRNA modification. Proteins placed by automatic annotation (unreviewed entries).

Member: tRNA (guanine(46)-N(7))-methyltransferase (EC 2.1.1.33). Genes: trmB (CRD60_07120, A0A366K6L7)
  guanosine(46) in tRNA + S-adenosyl-L-methionine = N(7)-methylguanosine(46) in tRNA + S-adenosyl-L-homocysteine [RHEA:42708]
